A KEGG organism pathway
Organism: Rhodoferax aquaticus (Prokaryotes > Bacteria > Betaproteobacteria > Rhodoferax)
Derived from the reference map by orthology, which does not show that the pathway is active here.

## Genes
- EXZ61_07825: hypothetical protein [K02342; EC 2.7.7.7]
- EXZ61_08305: DNA polymerase III subunit epsilon [K02342; EC 2.7.7.7]
- EXZ61_10310: DNA polymerase III subunit epsilon [K02342; EC 2.7.7.7]
- EXZ61_10180: DNA polymerase III subunit alpha [K02337; EC 2.7.7.7]
- EXZ61_12245: DNA polymerase III subunit gamma/tau [K02343; EC 2.7.7.7]
- EXZ61_10885: DNA polymerase III subunit delta' [K02341; EC 2.7.7.7]
- EXZ61_02730: DNA polymerase III subunit delta [K02340; EC 2.7.7.7]
- EXZ61_09490: DNA polymerase III subunit chi [K02339; EC 2.7.7.7]
- EXZ61_00010: DNA polymerase III subunit beta [K02338; EC 2.7.7.7]
- dnaB (EXZ61_08550): replicative DNA helicase [K02314; EC 5.6.2.3]
- EXZ61_07420: DNA primase [K02316; EC 2.7.7.101]
- ssb (EXZ61_02250): single-stranded DNA-binding protein [K03111]
- EXZ61_12210: ribonuclease HI [K03469; EC 3.1.26.4]
- EXZ61_09150: ribonuclease HII [K03470; EC 3.1.26.4]
- polA (EXZ61_14535): DNA polymerase I [K02335; EC 2.7.7.7]
- ligA (EXZ61_10620): NAD-dependent DNA ligase LigA [K01972; EC 6.5.1.2]

The pathway described above: DNA replication - Rhodoferax aquaticus
KEGG pathway rhg03030
Class: Genetic Information Processing > Replication and repair
